A KEGG organism pathway
Organism: Methanoculleus receptaculi (Prokaryotes > Archaea > Methanobacteriota > Methanoculleus)
Derived from the reference map by orthology, which does not show that the pathway is active here.

## Reactions
  Acetoacetyl-CoA => Acetyl-CoA. 2 Acetyl-CoA <=> CoA + Acetoacetyl-CoA (R00238, EC 2.3.1.9). Catalysed by acetyl-CoA C-acetyltransferase: R6Y96_01560.
  Enzyme N6-(dihydrolipoyl)lysine => Enzyme N6-(lipoyl)lysine. Enzyme N6-(dihydrolipoyl)lysine + NAD+ <=> Enzyme N6-(lipoyl)lysine + NADH + H+ (R07618, EC 1.8.1.4). Catalysed by dihydrolipoyl dehydrogenase: R6Y96_10150.
  L-Lysine <=> (3S)-3,6-Diaminohexanoate (R00461, EC 5.4.3.2). Catalysed by lysine 2,3-aminomutase: ablA (R6Y96_01810).

The pathway described above: Lysine degradation - Methanoculleus receptaculi
KEGG pathway mrc00310
Class: Metabolism > Amino acid metabolism
